# Cell cycle organisation > cytokinesis > endoplasmic reticulum (ER) reorganisation > ER tubulae formation factor (RHD3/RL)

Organism: Salvia bowleyana
Source: MapMan bin assignment (PLAZA 5.0)

Genes assigned to this bin (4):
SalBow7G4614, SalBow1G5776, SalBow1G3469, SalBow5G2410

Identifier: 13.4.5.2
Parent bin: Cell cycle organisation > cytokinesis > endoplasmic reticulum (ER) reorganisation
